Organism: Ovis aries

Ligands in cell-cell communication lists:
- SEMA3C: listed by ConnectomeDB2025; inferred from the human pair; PMID 29348142
- SEMA4A: listed by ConnectomeDB2025; inferred from the human pair; PMID 20043131, 29981480, 31236543
- SEMA4D: listed by ConnectomeDB2025; inferred from the human pair; PMID 10520995, 11937491, 12198496, 17244710, 22189792

Receptor: PLXNB1